Phenylacetate degradation in Thauera linaloolentis 47Lol = DSM 12138

Class: Aromatic compound metabolism. Proteins placed by automatic annotation (unreviewed entries).

Member: phenylacetate--CoA ligase (EC 6.2.1.30). Genes: C666_06600 (N6Z429)
  2-phenylacetate + ATP + CoA = phenylacetyl-CoA + AMP + diphosphate [RHEA:20956]
